Streptomycin biosynthesis in Leuconostoc suionicum
Subsystem of Leuconostoc mesenteroides subsp. suionicum strain LT-38 (Tjmoutinho/Lactobacillus), a genome-scale metabolic model of Leuconostoc suionicum. It holds 7 reactions and 8 genes.
The model file names no subsystems; reactions are grouped by the subsystem or pathway that their identifiers have in BiGG, VMH, KEGG or MetaCyc, so a group may be only a fragment of its pathway.

- Glucose-1-phosphate + TTP <-> PPi + dTDPglucose in the cytosol. dTTP:alpha-D-glucose-1-phosphate thymidylyltransferase (EC 2.7.7.24), encoded by 1511761_._4_._peg_._1617.
- dTDPglucose -> H2O + dTDP-4-oxo-6-deoxy-D-glucose in the cytosol. dTDPglucose 4,6-hydro-lyase (EC 4.2.1.46), encoded by 1511761_._4_._peg_._1615.
- dTDP-4-oxo-6-deoxy-D-glucose <-> dTDP-4-oxo-L-rhamnose in the cytosol. dTDP-4-dehydro-6-deoxy-D-glucose 3,5-epimerase (EC 5.1.3.13), encoded by 1511761_._4_._peg_._1616.
- NADP + dTDP-rhamnose <-> NADPH + H+ + dTDP-4-oxo-L-rhamnose in the cytosol. dTDP-6-deoxy-L-mannose:NADP+ 4-oxidoreductase (EC 1.1.1.133), encoded by 1511761_._4_._peg_._1614 or 1511761_._4_._peg_._1614.
- H2O + Inositol 3-phosphate -> Phosphate + L-Inositol in the cytosol. 1D-myo-Inositol 3-phosphate phosphohydrolase (EC 3.1.3.25), encoded by 1511761_._4_._peg_._1533.
- ATP + Streptomycin <-> ADP + Streptomycin 6-phosphate in the cytosol. ATP:streptomycin 6-phosphotransferase (EC 2.7.1.72), encoded by 1511761_._4_._peg_._503 or 1511761_._4_._peg_._833.
- ATP + D-Glucose <-> ADP + H+ + D-glucose-6-phosphate in the cytosol. ATP:D-glucose 6-phosphotransferase (EC 2.7.1.1, 2.7.1.2), encoded by 1511761_._4_._peg_._891.